Pathway: Spliceosome - Epinephelus lanceolatus (giant grouper)
KEGG pathway ely03040
Organism: Epinephelus lanceolatus (giant grouper) (Eukaryotes > Animals > Fishes > other Teleostei)
The steps and any description are KEGG's general ones. This genome's genes are matched to them by orthology.
Class: Genetic Information Processing > Transcription

## Genes
- hspa1b (117258435): heat shock 70 kDa protein 1B [K03283]
- hspa8b (117259693): heat shock protein family A (Hsp70) member 8b [K03283]
- hspa8 (117262817): heat shock cognate 71 kDa protein [K03283]
- 117265744: heat shock cognate 71 kDa protein-like [K03283]
- 117268241: heat shock 70 kDa protein 1-like [K03283]
- 117268256: heat shock 70 kDa protein 1 [K03283]
- 117268309: heat shock 70 kDa protein 1-like [K03283]
- 144458658: heat shock 70 kDa protein 1 [K03283]
- snw1 (117271034): SNW domain-containing protein 1 [K06063]
- ppie (117266708): peptidyl-prolyl isomerase E (cyclophilin E) [K09564; EC 5.2.1.8]
- ppih (117268181): peptidyl-prolyl isomerase H (cyclophilin H) [K09567; EC 5.2.1.8]
- prpf19 (117260551): pre-mRNA-processing factor 19 [K10599; EC 2.3.2.27]
- snrpb (117256335): small nuclear ribonucleoprotein B and B' [K11086]
- snrpd1 (117263365): small nuclear ribonucleoprotein D1 [K11087]
- snrpd3l (117269957): small nuclear ribonucleoprotein D3 [K11088]
- snrpa (117259425): U1 small nuclear ribonucleoprotein A [K11091]
- snrpa1 (117259795): U2 small nuclear ribonucleoprotein A' [K11092]
- snrnp70 (117268544): U1 small nuclear ribonucleoprotein 70kDa [K11093]
- snrpb2 (117254887): U2 small nuclear ribonucleoprotein B'' [K11094]
- snrpc (117256560): U1 small nuclear ribonucleoprotein C [K11095]
- snrpd2 (117259461): small nuclear ribonucleoprotein D2 [K11096]
- snrpe (117256199): small nuclear ribonucleoprotein E [K11097]
- snrpf (117249130): small nuclear ribonucleoprotein F [K11098]
- snrpg (117257957): small nuclear ribonucleoprotein G [K11099]
- sart1 (117255849): U4/U6.U5 tri-snRNP-associated protein 1 [K11984]
- lsm2 (117253605): U6 snRNA-associated Sm-like protein LSm2 [K12621]
- lsm3 (117256399): U6 snRNA-associated Sm-like protein LSm3 [K12622]
- lsm4 (117253602): U6 snRNA-associated Sm-like protein LSm4 [K12623]
- lsm5 (117264332): U6 snRNA-associated Sm-like protein LSm5 [K12624]
- lsm6 (117255044): U6 snRNA-associated Sm-like protein LSm6 [K12625]
- lsm7 (117253664): U6 snRNA-associated Sm-like protein LSm7 [K12626]
- lsm8 (117249523): U6 snRNA-associated Sm-like protein LSm8 [K12627]
- prpf4 (117269849): U4/U6 small nuclear ribonucleoprotein PRP4 [K12662]
- ppil1 (117257336): peptidyl-prolyl cis-trans isomerase-like 1 [K12733; EC 5.2.1.8]
- hnrnpa3 (117251588): heterogeneous nuclear ribonucleoprotein A1/A3 [K12741]
- hnrnpa1b (117258126): heterogeneous nuclear ribonucleoprotein A1/A3 [K12741]
- ddx46 (117270810): ATP-dependent RNA helicase DDX46/PRP5 [K12811; EC 5.6.2.7]
- dhx16 (117266324): pre-mRNA-splicing factor ATP-dependent RNA helicase DHX16 [K12813; EC 5.6.2.6]
- dhx38 (117256314): pre-mRNA-splicing factor ATP-dependent RNA helicase DHX38/PRP16 [K12815; EC 5.6.2.6]
- cdc40 (117271264): pre-mRNA-processing factor 17 [K12816]
- prpf18 (117262713): pre-mRNA-splicing factor 18 [K12817]
- slu7 (117260528): pre-mRNA-processing factor SLU7 [K12819]
- dhx15 (117246226): pre-mRNA-splicing factor ATP-dependent RNA helicase DHX15/PRP43 [K12820; EC 5.6.2.6]
- 117255301: pre-mRNA-splicing factor ATP-dependent RNA helicase DHX15 [K12820; EC 5.6.2.6]
- 117255327: pre-mRNA-splicing factor ATP-dependent RNA helicase DHX15/PRP43 [K12820; EC 5.6.2.6]
- prpf40a (117251418): pre-mRNA-processing factor 40 [K12821]
- rbm25a (117266959): RNA-binding protein 25 [K12822]
- rbm25b (117270634): RNA-binding protein 25 [K12822]
- 117255514: ATP-dependent RNA helicase DDX5/DBP2 [K12823; EC 5.6.2.7]
- ddx5 (117268510): ATP-dependent RNA helicase DDX5/DBP2 [K12823; EC 5.6.2.7]
- 117271799: transcription elongation regulator 1 [K12824]
- sf3a1 (117252452): splicing factor 3A subunit 1 [K12825]
- sf3a2 (117272201): splicing factor 3A subunit 2 [K12826]
- sf3a3 (117263171): splicing factor 3A subunit 3 [K12827]
- sf3b1 (117248581): splicing factor 3B subunit 1 [K12828]
- sf3b2 (117246459): splicing factor 3B subunit 2 [K12829]
- sf3b3 (117262395): splicing factor 3B subunit 3 [K12830]
- sf3b4 (117263320): splicing factor 3B subunit 4 [K12831]
- sf3b5 (117248078): splicing factor 3B subunit 5 [K12832]
- sf3b6 (117270533): pre-mRNA branch site protein p14 [K12833]
- phf5a (117247558): PHD finger-like domain-containing protein 5A [K12834]
- ddx42 (117268488): ATP-dependent RNA helicase DDX42 [K12835; EC 5.6.2.7]
- u2af1 (117248152): splicing factor U2AF 35 kDa subunit [K12836]
- 117254785: splicing factor U2AF 35 kDa subunit [K12836]
- u2af2a (117265921): splicing factor U2AF 65 kDa subunit [K12837]
- 117269033: splicing factor U2AF 65 kDa subunit [K12837]
- puf60b (117264601): poly(U)-binding-splicing factor PUF60 [K12838]
- puf60a (117272433): poly(U)-binding-splicing factor PUF60 [K12838]
- smndc1 (117248436): survival of motor neuron-related-splicing factor 30 [K12839]
- rbm17 (117248942): splicing factor 45 [K12840]
- cherp (117253959): calcium homeostasis endoplasmic reticulum protein [K12841]
- u2surp (117264375): U2-associated protein SR140 [K12842]
- 117266000: U2-associated protein SR140 [K12842]
- prpf3 (117265209): U4/U6 small nuclear ribonucleoprotein PRP3 [K12843]
- prpf31 (117265780): U4/U6 small nuclear ribonucleoprotein PRP31 [K12844]
- snu13b (117247413): U4/U6 small nuclear ribonucleoprotein SNU13 [K12845]
- snrnp27 (117252348): U4/U6.U5 tri-snRNP-associated protein 3 [K12846]
- usp39 (117251912): U4/U6.U5 tri-snRNP-associated protein 2 [K12847]
- zmat2 (117262853): U4/U6.U5 tri-snRNP component SNU23 [K12848]
- prpf38a (117270310): pre-mRNA-splicing factor 38A [K12849]
- prpf38b (117272381): pre-mRNA-splicing factor 38B [K12850]
- eftud2 (117268976): 116 kDa U5 small nuclear ribonucleoprotein component [K12852]
- snrnp200 (117252386): pre-mRNA-splicing helicase BRR2 [K12854; EC 5.6.2.6]
- prpf6 (117258613): pre-mRNA-processing factor 6 [K12855]
- prpf8 (117259689): pre-mRNA-processing factor 8 [K12856]
- snrnp40 (117263229): Prp8 binding protein [K12857]
- ddx23 (117258906): ATP-dependent RNA helicase DDX23/PRP28 [K12858; EC 5.6.2.7]
- txnl4a (117264196): U5 snRNP protein, DIM1 family [K12859]
- cdc5l (117248196): pre-mRNA-splicing factor CDC5/CEF1 [K12860]
- bcas2 (117258943): pre-mRNA-splicing factor SPF27 [K12861]
- plrg1 (117254600): pleiotropic regulator 1 [K12862]
- cwc15 (117264768): protein CWC15 [K12863]
- ctnnbl1 (117257683): beta-catenin-like protein 1 [K12864]
- pqbp1 (117258491): polyglutamine-binding protein 1 [K12865]
- wbp11 (117268359): WW domain-binding protein 11 [K12866]
- xab2 (117268433): pre-mRNA-splicing factor SYF1 [K12867]
- syf2 (117266610): pre-mRNA-splicing factor SYF2 [K12868]
- crnkl1 (117271053): crooked neck [K12869]
- isy1 (117250477): pre-mRNA-splicing factor ISY1 [K12870]
- ccdc12 (117265971): coiled-coil domain-containing protein 12 [K12871]
- rbm22 (117261132): pre-mRNA-splicing factor RBM22/SLT11 [K12872]
- bud31 (117268138): bud site selection protein 31 [K12873]
- aqr (117267174): intron-binding protein aquarius [K12874]
- acin1b (117246213): apoptotic chromatin condensation inducer in the nucleus [K12875]
- acin1a (117272063): apoptotic chromatin condensation inducer in the nucleus [K12875]
- rbm8a (117265369): RNA-binding protein 8A [K12876]
- magoh (117253969): protein mago nashi [K12877]
- thoc1 (117272239): THO complex subunit 1 [K12878]
- thoc2 (117261886): THO complex subunit 2 [K12879]
- thoc3 (117260718): THO complex subunit 3 [K12880]
- 117254830: THO complex subunit 4 [K12881]
- alyref (117268929): THO complex subunit 4 [K12881]
- ncbp1 (117261216): nuclear cap-binding protein subunit 1 [K12882]
- ncbp2 (117253567): nuclear cap-binding protein subunit 2 [K12883]
- hnrnpca (117272177): heterogeneous nuclear ribonucleoproteins C1/C2 isoform X1 [K12884]
- rbmx (117261205): heterogeneous nuclear ribonucleoprotein G [K12885]
- hnrpkl (117269731): heterogeneous nuclear ribonucleoprotein K [K12886]
- hnrnpk (117272859): heterogeneous nuclear ribonucleoprotein K [K12886]
- hnrnpm (117253949): heterogeneous nuclear ribonucleoprotein M [K12887]
- hnrnpub (117270642): heterogeneous nuclear ribonucleoprotein U [K12888]
- srsf1a (117259765): serine/arginine-rich splicing factor 1 [K12890]
- srsf1b (117268609): serine/arginine-rich splicing factor 1 [K12890]
- srsf2a (117247464): serine/arginine-rich splicing factor 2/8 [K12891]
- srsf2b (117268636): serine/arginine-rich splicing factor 2/8 [K12891]
- srsf3a (117256796): serine/arginine-rich splicing factor 3 [K12892]
- srsf3b (117257166): serine/arginine-rich splicing factor 3 [K12892]
- 117258175: serine/arginine-rich splicing factor 4/5/6 [K12893]
- srsf4 (117263824): serine/arginine-rich splicing factor 4/5/6 [K12893]
- srsf5a (117267259): serine/arginine-rich splicing factor 4/5/6 [K12893]
- srsf5b (117270801): serine/arginine-rich splicing factor 4/5/6 [K12893]
- srsf7a (117259931): serine/arginine-rich splicing factor 7 [K12896]
- tra2b (117251157): transformer-2 protein homolog beta isoform X1 [K12897]
- tra2a (117263611): transformer-2 protein homolog alpha isoform X1 [K12897]
- 117266553: transformer-2 protein homolog alpha-like isoform X1 [K12897]
- 117263775: serine/arginine-rich splicing factor 10-like [K12900]
- srsf10a (117266473): serine/arginine-rich splicing factor 10 [K12900]
- eif4a3 (117255994): ATP-dependent RNA helicase [K13025; EC 5.6.2.7]
- sf1 (117245776): splicing factor 1 [K13095]
- taf15 (117259618): RNA-binding protein FUS [K13098]
- fus (117268564): RNA-binding protein FUS [K13098]
- gpkow (117258490): G patch domain and KOW motifs-containing protein [K13101]
- bud13 (117264629): pre-mRNA-splicing factor CWC26 [K13106]
- rbmx2 (117269278): RNA-binding motif protein, X-linked 2 [K13107]
- snip1 (117265901): smad nuclear-interacting protein 1 [K13108]
- thoc5 (117252027): THO complex subunit 5 [K13174]
- thoc6 (117267958): THO complex subunit 6 [K13175]
- thoc7 (117257307): THO complex subunit 7 [K13176]
- 117271308: U1 spliceosomal RNA [K14276]
- 117247738: U5 spliceosomal RNA [K14279]
- 117247739: U5 spliceosomal RNA [K14279]
- 117258996: U5 spliceosomal RNA [K14279]
- 117258997: U5 spliceosomal RNA [K14279]
- 117258998: U5 spliceosomal RNA [K14279]
- 117259008: U5 spliceosomal RNA [K14279]
- 117259010: U5 spliceosomal RNA [K14279]
- 117262916: U5 spliceosomal RNA [K14279]
- 144465322: U5 spliceosomal RNA [K14279]
- 144465323: U5 spliceosomal RNA [K14279]
- 144465324: U5 spliceosomal RNA [K14279]
- 144465325: U5 spliceosomal RNA [K14279]
- 144465327: U5 spliceosomal RNA [K14279]
- 144465328: U5 spliceosomal RNA [K14279]
- 144465329: U5 spliceosomal RNA [K14279]
- 144465330: U5 spliceosomal RNA [K14279]
- 144465331: U5 spliceosomal RNA [K14279]
- 144465332: U5 spliceosomal RNA [K14279]
- 144465333: U5 spliceosomal RNA [K14279]
- 144465334: U5 spliceosomal RNA [K14279]
- 144465335: U5 spliceosomal RNA [K14279]
- 144465336: U5 spliceosomal RNA [K14279]
- 144465338: U5 spliceosomal RNA [K14279]
- 144465339: U5 spliceosomal RNA [K14279]
- 144465340: U5 spliceosomal RNA [K14279]
- 144465341: U5 spliceosomal RNA [K14279]
- 144465342: U5 spliceosomal RNA [K14279]
- 144465343: U5 spliceosomal RNA [K14279]
- 144465344: U5 spliceosomal RNA [K14279]
- 144465345: U5 spliceosomal RNA [K14279]
- 144465346: U5 spliceosomal RNA [K14279]
- 144465347: U5 spliceosomal RNA [K14279]
- 144465349: U5 spliceosomal RNA [K14279]
- 144465350: U5 spliceosomal RNA [K14279]
- 144465351: U5 spliceosomal RNA [K14279]
- 144465352: U5 spliceosomal RNA [K14279]
- 144465353: U5 spliceosomal RNA [K14279]
- 144465354: U5 spliceosomal RNA [K14279]
- 144465355: U5 spliceosomal RNA [K14279]
- 144465356: U5 spliceosomal RNA [K14279]
- 144465357: U5 spliceosomal RNA [K14279]
- 144465358: U5 spliceosomal RNA [K14279]
- 144465360: U5 spliceosomal RNA [K14279]
- 144465361: U5 spliceosomal RNA [K14279]
- 144465362: U5 spliceosomal RNA [K14279]
- 144465363: U5 spliceosomal RNA [K14279]
- 144465364: U5 spliceosomal RNA [K14279]
- 144465365: U5 spliceosomal RNA [K14279]
- 144465366: U5 spliceosomal RNA [K14279]
- 144465367: U5 spliceosomal RNA [K14279]
- 144465368: U5 spliceosomal RNA [K14279]
- 144465369: U5 spliceosomal RNA [K14279]
- 144465371: U5 spliceosomal RNA [K14279]
- 144465372: U5 spliceosomal RNA [K14279]
- 144465373: U5 spliceosomal RNA [K14279]
- 144465374: U5 spliceosomal RNA [K14279]
- 144465375: U5 spliceosomal RNA [K14279]
- 144465376: U5 spliceosomal RNA [K14279]
- 144465377: U5 spliceosomal RNA [K14279]
- 144465378: U5 spliceosomal RNA [K14279]
- 144465379: U5 spliceosomal RNA [K14279]
- 144465380: U5 spliceosomal RNA [K14279]
- 144465382: U5 spliceosomal RNA [K14279]
- 144465383: U5 spliceosomal RNA [K14279]
- 144465384: U5 spliceosomal RNA [K14279]
- 144465385: U5 spliceosomal RNA [K14279]
- 144465386: U5 spliceosomal RNA [K14279]
- 144465387: U5 spliceosomal RNA [K14279]
- 144465388: U5 spliceosomal RNA [K14279]
- 144465389: U5 spliceosomal RNA [K14279]
- 144465390: U5 spliceosomal RNA [K14279]
- 144465391: U5 spliceosomal RNA [K14279]
- 144465393: U5 spliceosomal RNA [K14279]
- 144465394: U5 spliceosomal RNA [K14279]
- 144465395: U5 spliceosomal RNA [K14279]
- 144465396: U5 spliceosomal RNA [K14279]
- 144465397: U5 spliceosomal RNA [K14279]
- 144465398: U5 spliceosomal RNA [K14279]
- 144465399: U5 spliceosomal RNA [K14279]
- 144465400: U5 spliceosomal RNA [K14279]
- 144465401: U5 spliceosomal RNA [K14279]
- 144465402: U5 spliceosomal RNA [K14279]
- 144465404: U5 spliceosomal RNA [K14279]
- 144465405: U5 spliceosomal RNA [K14279]
- 144465406: U5 spliceosomal RNA [K14279]
- 144465407: U5 spliceosomal RNA [K14279]
- 144465408: U5 spliceosomal RNA [K14279]
- 144465409: U5 spliceosomal RNA [K14279]
- 144465410: U5 spliceosomal RNA [K14279]
- 144465411: U5 spliceosomal RNA [K14279]
- 144465412: U5 spliceosomal RNA [K14279]
- 144465413: U5 spliceosomal RNA [K14279]
- 144465415: U5 spliceosomal RNA [K14279]
- 144465416: U5 spliceosomal RNA [K14279]
- 144465417: U5 spliceosomal RNA [K14279]
- 144465418: U5 spliceosomal RNA [K14279]
- 144465419: U5 spliceosomal RNA [K14279]
- 144465421: U5 spliceosomal RNA [K14279]
- 144465422: U5 spliceosomal RNA [K14279]
- 144465423: U5 spliceosomal RNA [K14279]
- 144465424: U5 spliceosomal RNA [K14279]
- 144465425: U5 spliceosomal RNA [K14279]
- 144465427: U5 spliceosomal RNA [K14279]
- 144465428: U5 spliceosomal RNA [K14279]
- 144465429: U5 spliceosomal RNA [K14279]
- 144465430: U5 spliceosomal RNA [K14279]
- 144465431: U5 spliceosomal RNA [K14279]
- 144465432: U5 spliceosomal RNA [K14279]
- 144465433: U5 spliceosomal RNA [K14279]
- 144465434: U5 spliceosomal RNA [K14279]
- 144465435: U5 spliceosomal RNA [K14279]
- 144465436: U5 spliceosomal RNA [K14279]
- 144465438: U5 spliceosomal RNA [K14279]
- 144465439: U5 spliceosomal RNA [K14279]
- 144465440: U5 spliceosomal RNA [K14279]
- 144465441: U5 spliceosomal RNA [K14279]
- 144465443: U5 spliceosomal RNA [K14279]
- 144465444: U5 spliceosomal RNA [K14279]
- 144465445: U5 spliceosomal RNA [K14279]
- 144465450: U5 spliceosomal RNA [K14279]
- 144465451: U5 spliceosomal RNA [K14279]
- 144465452: U5 spliceosomal RNA [K14279]
- 144465453: U5 spliceosomal RNA [K14279]
- 144465454: U5 spliceosomal RNA [K14279]
- 144465455: U5 spliceosomal RNA [K14279]
- 144465456: U5 spliceosomal RNA [K14279]
- 144465457: U5 spliceosomal RNA [K14279]
- 144465458: U5 spliceosomal RNA [K14279]
- 144465460: U5 spliceosomal RNA [K14279]
- 144465461: U5 spliceosomal RNA [K14279]
- 144465462: U5 spliceosomal RNA [K14279]
- 144465463: U5 spliceosomal RNA [K14279]
- 144465464: U5 spliceosomal RNA [K14279]
- 144465465: U5 spliceosomal RNA [K14279]
- 144465466: U5 spliceosomal RNA [K14279]
- 144465467: U5 spliceosomal RNA [K14279]
- 144465468: U5 spliceosomal RNA [K14279]
- 144465469: U5 spliceosomal RNA [K14279]
- 144465471: U5 spliceosomal RNA [K14279]
- 144465472: U5 spliceosomal RNA [K14279]
- 144465473: U5 spliceosomal RNA [K14279]
- 144465474: U5 spliceosomal RNA [K14279]
- 144465475: U5 spliceosomal RNA [K14279]
- 144465476: U5 spliceosomal RNA [K14279]
- 144465477: U5 spliceosomal RNA [K14279]
- 144465478: U5 spliceosomal RNA [K14279]
- 144465479: U5 spliceosomal RNA [K14279]
- 144465480: U5 spliceosomal RNA [K14279]
- 144465482: U5 spliceosomal RNA [K14279]
- 144465483: U5 spliceosomal RNA [K14279]
- 144465484: U5 spliceosomal RNA [K14279]
- 144465485: U5 spliceosomal RNA [K14279]
- 144465486: U5 spliceosomal RNA [K14279]
- 144465487: U5 spliceosomal RNA [K14279]
- 144465488: U5 spliceosomal RNA [K14279]
- 144465489: U5 spliceosomal RNA [K14279]
- 144465490: U5 spliceosomal RNA [K14279]
- 144465491: U5 spliceosomal RNA [K14279]
- 144465493: U5 spliceosomal RNA [K14279]
- 144465494: U5 spliceosomal RNA [K14279]
- 144465495: U5 spliceosomal RNA [K14279]
- 144465496: U5 spliceosomal RNA [K14279]
- 144465497: U5 spliceosomal RNA [K14279]
- 144465498: U5 spliceosomal RNA [K14279]
- 144465499: U5 spliceosomal RNA [K14279]
- 144465500: U5 spliceosomal RNA [K14279]
- 144465501: U5 spliceosomal RNA [K14279]
- 144465502: U5 spliceosomal RNA [K14279]
- 144465504: U5 spliceosomal RNA [K14279]
- 144465505: U5 spliceosomal RNA [K14279]
- 144465506: U5 spliceosomal RNA [K14279]
- 144465507: U5 spliceosomal RNA [K14279]
- 144465508: U5 spliceosomal RNA [K14279]
- 144465509: U5 spliceosomal RNA [K14279]
- 144465510: U5 spliceosomal RNA [K14279]
- 144465511: U5 spliceosomal RNA [K14279]
- 144465512: U5 spliceosomal RNA [K14279]
- 144465513: U5 spliceosomal RNA [K14279]
- 144465515: U5 spliceosomal RNA [K14279]
- 144465516: U5 spliceosomal RNA [K14279]
- 144465517: U5 spliceosomal RNA [K14279]
- 144465518: U5 spliceosomal RNA [K14279]
- 144465519: U5 spliceosomal RNA [K14279]
- 144465520: U5 spliceosomal RNA [K14279]
- 144465521: U5 spliceosomal RNA [K14279]
- 144465522: U5 spliceosomal RNA [K14279]
- 144465523: U5 spliceosomal RNA [K14279]
- 144465524: U5 spliceosomal RNA [K14279]
- 144465526: U5 spliceosomal RNA [K14279]
- 144465527: U5 spliceosomal RNA [K14279]
- 144465528: U5 spliceosomal RNA [K14279]
- 144465529: U5 spliceosomal RNA [K14279]
- 144465530: U5 spliceosomal RNA [K14279]
- 144465532: U5 spliceosomal RNA [K14279]
- 144465533: U5 spliceosomal RNA [K14279]
- 144465534: U5 spliceosomal RNA [K14279]
- 144465535: U5 spliceosomal RNA [K14279]
- 144465536: U5 spliceosomal RNA [K14279]
- 144465538: U5 spliceosomal RNA [K14279]
- 144465539: U5 spliceosomal RNA [K14279]
- 144465540: U5 spliceosomal RNA [K14279]
- 144465541: U5 spliceosomal RNA [K14279]
- 144465542: U5 spliceosomal RNA [K14279]
- 144465543: U5 spliceosomal RNA [K14279]
- 144465544: U5 spliceosomal RNA [K14279]
- 144465545: U5 spliceosomal RNA [K14279]
- 144465546: U5 spliceosomal RNA [K14279]
- 144465547: U5 spliceosomal RNA [K14279]
- 144465549: U5 spliceosomal RNA [K14279]
- 144465550: U5 spliceosomal RNA [K14279]
- 144465551: U5 spliceosomal RNA [K14279]
- 144465552: U5 spliceosomal RNA [K14279]
- 144465553: U5 spliceosomal RNA [K14279]
- 144465554: U5 spliceosomal RNA [K14279]
- 144465555: U5 spliceosomal RNA [K14279]
- 144465556: U5 spliceosomal RNA [K14279]
- 144465557: U5 spliceosomal RNA [K14279]
- 144465558: U5 spliceosomal RNA [K14279]
- 144465560: U5 spliceosomal RNA [K14279]
- 144465561: U5 spliceosomal RNA [K14279]
- 144465562: U5 spliceosomal RNA [K14279]
- 144465563: U5 spliceosomal RNA [K14279]
- 144465564: U5 spliceosomal RNA [K14279]
- 144465565: U5 spliceosomal RNA [K14279]
- 144465566: U5 spliceosomal RNA [K14279]
- 144465567: U5 spliceosomal RNA [K14279]
- 144465568: U5 spliceosomal RNA [K14279]
- 144465569: U5 spliceosomal RNA [K14279]
- 144465571: U5 spliceosomal RNA [K14279]
- 144465572: U5 spliceosomal RNA [K14279]
- 144465573: U5 spliceosomal RNA [K14279]
- 144465574: U5 spliceosomal RNA [K14279]
- 144465575: U5 spliceosomal RNA [K14279]
- 144465576: U5 spliceosomal RNA [K14279]
- 144465577: U5 spliceosomal RNA [K14279]
- 144465578: U5 spliceosomal RNA [K14279]
- 144465579: U5 spliceosomal RNA [K14279]
- 144465580: U5 spliceosomal RNA [K14279]
- 144465582: U5 spliceosomal RNA [K14279]
- 144465583: U5 spliceosomal RNA [K14279]
- 144465584: U5 spliceosomal RNA [K14279]
- 144465585: U5 spliceosomal RNA [K14279]
- 144465586: U5 spliceosomal RNA [K14279]
- 144465587: U5 spliceosomal RNA [K14279]
- 144465588: U5 spliceosomal RNA [K14279]
- 144465589: U5 spliceosomal RNA [K14279]
- 144465590: U5 spliceosomal RNA [K14279]
- 144465591: U5 spliceosomal RNA [K14279]
- 144465593: U5 spliceosomal RNA [K14279]
- 144465594: U5 spliceosomal RNA [K14279]
- 144465595: U5 spliceosomal RNA [K14279]
- 144465596: U5 spliceosomal RNA [K14279]
- 144465597: U5 spliceosomal RNA [K14279]
- 144465598: U5 spliceosomal RNA [K14279]
- 144465599: U5 spliceosomal RNA [K14279]
- 144465600: U5 spliceosomal RNA [K14279]
- 144465601: U5 spliceosomal RNA [K14279]
- 144465602: U5 spliceosomal RNA [K14279]
- 144465604: U5 spliceosomal RNA [K14279]
- 144465605: U5 spliceosomal RNA [K14279]
- 144465606: U5 spliceosomal RNA [K14279]
- 144465607: U5 spliceosomal RNA [K14279]
- 144465608: U5 spliceosomal RNA [K14279]
- 144465609: U5 spliceosomal RNA [K14279]
- 144465610: U5 spliceosomal RNA [K14279]
- 144465611: U5 spliceosomal RNA [K14279]
- 144465612: U5 spliceosomal RNA [K14279]
- 144465613: U5 spliceosomal RNA [K14279]
- 144465615: U5 spliceosomal RNA [K14279]
- 144465616: U5 spliceosomal RNA [K14279]
- 144465617: U5 spliceosomal RNA [K14279]
- 144465618: U5 spliceosomal RNA [K14279]
- 144465619: U5 spliceosomal RNA [K14279]
- 144465620: U5 spliceosomal RNA [K14279]
- 144465621: U5 spliceosomal RNA [K14279]
- 144465622: U5 spliceosomal RNA [K14279]
- 144465623: U5 spliceosomal RNA [K14279]
- 144465624: U5 spliceosomal RNA [K14279]
- 144465626: U5 spliceosomal RNA [K14279]
- 144465627: U5 spliceosomal RNA [K14279]
- 144465628: U5 spliceosomal RNA [K14279]
- 144465629: U5 spliceosomal RNA [K14279]
- 144465630: U5 spliceosomal RNA [K14279]
- 144465631: U5 spliceosomal RNA [K14279]
- 144465632: U5 spliceosomal RNA [K14279]
- 144465633: U5 spliceosomal RNA [K14279]
- 144465634: U5 spliceosomal RNA [K14279]
- 144465635: U5 spliceosomal RNA [K14279]
- 144465637: U5 spliceosomal RNA [K14279]
- 144465638: U5 spliceosomal RNA [K14279]
- 144465639: U5 spliceosomal RNA [K14279]
- 144465640: U5 spliceosomal RNA [K14279]
- 144465641: U5 spliceosomal RNA [K14279]
- 144465643: U5 spliceosomal RNA [K14279]
- 144465644: U5 spliceosomal RNA [K14279]
- 144465645: U5 spliceosomal RNA [K14279]
- 144465646: U5 spliceosomal RNA [K14279]
- 144465647: U5 spliceosomal RNA [K14279]
- 144465649: U5 spliceosomal RNA [K14279]
- 144465650: U5 spliceosomal RNA [K14279]
- 144465651: U5 spliceosomal RNA [K14279]
- 144465652: U5 spliceosomal RNA [K14279]
- 144465653: U5 spliceosomal RNA [K14279]
- 144465654: U5 spliceosomal RNA [K14279]
- 144465656: U5 spliceosomal RNA [K14279]
- 144465657: U5 spliceosomal RNA [K14279]
- 144465658: U5 spliceosomal RNA [K14279]
- 144465660: U5 spliceosomal RNA [K14279]
- 144465662: U5 spliceosomal RNA [K14279]
- 144465663: U5 spliceosomal RNA [K14279]
- 144465664: U5 spliceosomal RNA [K14279]
- 144465665: U5 spliceosomal RNA [K14279]
- 144465666: U5 spliceosomal RNA [K14279]
- 144465667: U5 spliceosomal RNA [K14279]
- 144465668: U5 spliceosomal RNA [K14279]
- 144465669: U5 spliceosomal RNA [K14279]
- 144465671: U5 spliceosomal RNA [K14279]
- 144465672: U5 spliceosomal RNA [K14279]
- 144465673: U5 spliceosomal RNA [K14279]
- 144465674: U5 spliceosomal RNA [K14279]
- 144465675: U5 spliceosomal RNA [K14279]
- 144465676: U5 spliceosomal RNA [K14279]
- 144465677: U5 spliceosomal RNA [K14279]
- 144465678: U5 spliceosomal RNA [K14279]
- 144465679: U5 spliceosomal RNA [K14279]
- 144465680: U5 spliceosomal RNA [K14279]
- 144465682: U5 spliceosomal RNA [K14279]
- 144465683: U5 spliceosomal RNA [K14279]
- 144465684: U5 spliceosomal RNA [K14279]
- 144465685: U5 spliceosomal RNA [K14279]
- 144465686: U5 spliceosomal RNA [K14279]
- 144465687: U5 spliceosomal RNA [K14279]
- 144465688: U5 spliceosomal RNA [K14279]
- 144465689: U5 spliceosomal RNA [K14279]
- 144465690: U5 spliceosomal RNA [K14279]
- 144465691: U5 spliceosomal RNA [K14279]
- 144465693: U5 spliceosomal RNA [K14279]
- 144465694: U5 spliceosomal RNA [K14279]
- 144465695: U5 spliceosomal RNA [K14279]
- 144465696: U5 spliceosomal RNA [K14279]
- 144465697: U5 spliceosomal RNA [K14279]
- 144465698: U5 spliceosomal RNA [K14279]
- 144465699: U5 spliceosomal RNA [K14279]
- 144465700: U5 spliceosomal RNA [K14279]
- 144465701: U5 spliceosomal RNA [K14279]
- 144465702: U5 spliceosomal RNA [K14279]
- 144465704: U5 spliceosomal RNA [K14279]
- 144465705: U5 spliceosomal RNA [K14279]
- 144465706: U5 spliceosomal RNA [K14279]
- 144465707: U5 spliceosomal RNA [K14279]
- 144465708: U5 spliceosomal RNA [K14279]
- 144465709: U5 spliceosomal RNA [K14279]
- 144465710: U5 spliceosomal RNA [K14279]
- 144465711: U5 spliceosomal RNA [K14279]
- 144465712: U5 spliceosomal RNA [K14279]
- 144465713: U5 spliceosomal RNA [K14279]
- 144465715: U5 spliceosomal RNA [K14279]
- 144465716: U5 spliceosomal RNA [K14279]
- 144465717: U5 spliceosomal RNA [K14279]
- 144465718: U5 spliceosomal RNA [K14279]
- 144465719: U5 spliceosomal RNA [K14279]
- 144465720: U5 spliceosomal RNA [K14279]
- 144465721: U5 spliceosomal RNA [K14279]
- 144465722: U5 spliceosomal RNA [K14279]
- 144465723: U5 spliceosomal RNA [K14279]
- 144465726: U5 spliceosomal RNA [K14279]
- 144465727: U5 spliceosomal RNA [K14279]
- 144465728: U5 spliceosomal RNA [K14279]
- 144465729: U5 spliceosomal RNA [K14279]
- 144465730: U5 spliceosomal RNA [K14279]
- 144465731: U5 spliceosomal RNA [K14279]
- 144465732: U5 spliceosomal RNA [K14279]
- 144465733: U5 spliceosomal RNA [K14279]
- 144465734: U5 spliceosomal RNA [K14279]
- 144465735: U5 spliceosomal RNA [K14279]
- 144465737: U5 spliceosomal RNA [K14279]
- 144465738: U5 spliceosomal RNA [K14279]
- 144465739: U5 spliceosomal RNA [K14279]
- 144465740: U5 spliceosomal RNA [K14279]
- 144465741: U5 spliceosomal RNA [K14279]
- 144465742: U5 spliceosomal RNA [K14279]
- 144465743: U5 spliceosomal RNA [K14279]
- 144465744: U5 spliceosomal RNA [K14279]
- 144465745: U5 spliceosomal RNA [K14279]
- 144465746: U5 spliceosomal RNA [K14279]
- 144465751: U5 spliceosomal RNA [K14279]
- 144465752: U5 spliceosomal RNA [K14279]
- 144465754: U5 spliceosomal RNA [K14279]
- 144465755: U5 spliceosomal RNA [K14279]
- 144465756: U5 spliceosomal RNA [K14279]
- 144465757: U5 spliceosomal RNA [K14279]
- 144465758: U5 spliceosomal RNA [K14279]
- 144465760: U5 spliceosomal RNA [K14279]
- 144465761: U5 spliceosomal RNA [K14279]
- 144465762: U5 spliceosomal RNA [K14279]
- 144465763: U5 spliceosomal RNA [K14279]
- 144465764: U5 spliceosomal RNA [K14279]
- 144465765: U5 spliceosomal RNA [K14279]
- 144465766: U5 spliceosomal RNA [K14279]
- 144465767: U5 spliceosomal RNA [K14279]
- 144465768: U5 spliceosomal RNA [K14279]
- 144465769: U5 spliceosomal RNA [K14279]
- 144465771: U5 spliceosomal RNA [K14279]
- 144465772: U5 spliceosomal RNA [K14279]
- 144465773: U5 spliceosomal RNA [K14279]
- 144465774: U5 spliceosomal RNA [K14279]
- 144465775: U5 spliceosomal RNA [K14279]
- 144465776: U5 spliceosomal RNA [K14279]
- 144465777: U5 spliceosomal RNA [K14279]
- 144465778: U5 spliceosomal RNA [K14279]
- 144465779: U5 spliceosomal RNA [K14279]
- 144465780: U5 spliceosomal RNA [K14279]
- 144465782: U5 spliceosomal RNA [K14279]
- 144465783: U5 spliceosomal RNA [K14279]
- 144465784: U5 spliceosomal RNA [K14279]
- 144465785: U5 spliceosomal RNA [K14279]
- 144465786: U5 spliceosomal RNA [K14279]
- 144465787: U5 spliceosomal RNA [K14279]
- 144465788: U5 spliceosomal RNA [K14279]
- 144465789: U5 spliceosomal RNA [K14279]
- 144465790: U5 spliceosomal RNA [K14279]
- 144465791: U5 spliceosomal RNA [K14279]
- 144465793: U5 spliceosomal RNA [K14279]
- 144465794: U5 spliceosomal RNA [K14279]
- 144465795: U5 spliceosomal RNA [K14279]
- 144465796: U5 spliceosomal RNA [K14279]
- 144465797: U5 spliceosomal RNA [K14279]
- 144465798: U5 spliceosomal RNA [K14279]
- 144465799: U5 spliceosomal RNA [K14279]
- 144465800: U5 spliceosomal RNA [K14279]
- 144465801: U5 spliceosomal RNA [K14279]
- 144465802: U5 spliceosomal RNA [K14279]
- 144465804: U5 spliceosomal RNA [K14279]
- 144465805: U5 spliceosomal RNA [K14279]
- 144465806: U5 spliceosomal RNA [K14279]
- 144465807: U5 spliceosomal RNA [K14279]
- 144465808: U5 spliceosomal RNA [K14279]
- 144465809: U5 spliceosomal RNA [K14279]
- 144465810: U5 spliceosomal RNA [K14279]
- 144465811: U5 spliceosomal RNA [K14279]
- 144465812: U5 spliceosomal RNA [K14279]
- 144465813: U5 spliceosomal RNA [K14279]
- 144465815: U5 spliceosomal RNA [K14279]
- 144465824: U5 spliceosomal RNA [K14279]
- 144465826: U5 spliceosomal RNA [K14279]
- 144465827: U5 spliceosomal RNA [K14279]
- 144465828: U5 spliceosomal RNA [K14279]
- 144465829: U5 spliceosomal RNA [K14279]
- 144465830: U5 spliceosomal RNA [K14279]
- 144465831: U5 spliceosomal RNA [K14279]
- 144465832: U5 spliceosomal RNA [K14279]
- 144465833: U5 spliceosomal RNA [K14279]
- 144465834: U5 spliceosomal RNA [K14279]
- 144465835: U5 spliceosomal RNA [K14279]
- 144465837: U5 spliceosomal RNA [K14279]
- 144465838: U5 spliceosomal RNA [K14279]
- 144465841: U5 spliceosomal RNA [K14279]
- 144465842: U5 spliceosomal RNA [K14279]
- 144465843: U5 spliceosomal RNA [K14279]
- 144465844: U5 spliceosomal RNA [K14279]
- 144465845: U5 spliceosomal RNA [K14279]
- 144465846: U5 spliceosomal RNA [K14279]
- 144465848: U5 spliceosomal RNA [K14279]
- 144465849: U5 spliceosomal RNA [K14279]
- 144465850: U5 spliceosomal RNA [K14279]
- 144465851: U5 spliceosomal RNA [K14279]
- 144465852: U5 spliceosomal RNA [K14279]
- 144465853: U5 spliceosomal RNA [K14279]
- 144465854: U5 spliceosomal RNA [K14279]
- 144465855: U5 spliceosomal RNA [K14279]
- 144465856: U5 spliceosomal RNA [K14279]
- 144465857: U5 spliceosomal RNA [K14279]
- 144465859: U5 spliceosomal RNA [K14279]
- 144465860: U5 spliceosomal RNA [K14279]
- 144465861: U5 spliceosomal RNA [K14279]
- 144465862: U5 spliceosomal RNA [K14279]
- 144465863: U5 spliceosomal RNA [K14279]
- 144465865: U5 spliceosomal RNA [K14279]
- 144465866: U5 spliceosomal RNA [K14279]
- 144465867: U5 spliceosomal RNA [K14279]
- 144465868: U5 spliceosomal RNA [K14279]
- 144465869: U5 spliceosomal RNA [K14279]
- 144465871: U5 spliceosomal RNA [K14279]
- 144465872: U5 spliceosomal RNA [K14279]
- 144465873: U5 spliceosomal RNA [K14279]
- 144465874: U5 spliceosomal RNA [K14279]
- 144465875: U5 spliceosomal RNA [K14279]
- 144465876: U5 spliceosomal RNA [K14279]
- 144465877: U5 spliceosomal RNA [K14279]
- 144465878: U5 spliceosomal RNA [K14279]
- 144465879: U5 spliceosomal RNA [K14279]
- 144465880: U5 spliceosomal RNA [K14279]
- 144465882: U5 spliceosomal RNA [K14279]
- 144465883: U5 spliceosomal RNA [K14279]
- 144465884: U5 spliceosomal RNA [K14279]
- 144465885: U5 spliceosomal RNA [K14279]
- 144465886: U5 spliceosomal RNA [K14279]
- 144465887: U5 spliceosomal RNA [K14279]
- 144465888: U5 spliceosomal RNA [K14279]
- 144465889: U5 spliceosomal RNA [K14279]
- 144465890: U5 spliceosomal RNA [K14279]
- 144465891: U5 spliceosomal RNA [K14279]
- 144465893: U5 spliceosomal RNA [K14279]
- 144465894: U5 spliceosomal RNA [K14279]
- 144465895: U5 spliceosomal RNA [K14279]
- 144465896: U5 spliceosomal RNA [K14279]
- 144465897: U5 spliceosomal RNA [K14279]
- 144465898: U5 spliceosomal RNA [K14279]
- 144465899: U5 spliceosomal RNA [K14279]
- 144465900: U5 spliceosomal RNA [K14279]
- 144465901: U5 spliceosomal RNA [K14279]
- 144465902: U5 spliceosomal RNA [K14279]
- 144465904: U5 spliceosomal RNA [K14279]
- 144465905: U5 spliceosomal RNA [K14279]
- 144465906: U5 spliceosomal RNA [K14279]
- 144465907: U5 spliceosomal RNA [K14279]
- 144465908: U5 spliceosomal RNA [K14279]
- 144465909: U5 spliceosomal RNA [K14279]
- 144465910: U5 spliceosomal RNA [K14279]
- 144465911: U5 spliceosomal RNA [K14279]
- 144465912: U5 spliceosomal RNA [K14279]
- 144465917: U5 spliceosomal RNA [K14279]
- 144465918: U5 spliceosomal RNA [K14279]
- 144465919: U5 spliceosomal RNA [K14279]
- 144465920: U5 spliceosomal RNA [K14279]
- 144465921: U5 spliceosomal RNA [K14279]
- 144465922: U5 spliceosomal RNA [K14279]
- 144465923: U5 spliceosomal RNA [K14279]
- 144465924: U5 spliceosomal RNA [K14279]
- 144465926: U5 spliceosomal RNA [K14279]
- 144465927: U5 spliceosomal RNA [K14279]
- 144465928: U5 spliceosomal RNA [K14279]
- 144465929: U5 spliceosomal RNA [K14279]
- 144465930: U5 spliceosomal RNA [K14279]
- 144465931: U5 spliceosomal RNA [K14279]
- 144465932: U5 spliceosomal RNA [K14279]
- 144465933: U5 spliceosomal RNA [K14279]
- 144465934: U5 spliceosomal RNA [K14279]
- 144465935: U5 spliceosomal RNA [K14279]
- 144465937: U5 spliceosomal RNA [K14279]
- 144465938: U5 spliceosomal RNA [K14279]
- 144465939: U5 spliceosomal RNA [K14279]
- 144465940: U5 spliceosomal RNA [K14279]
- 144465941: U5 spliceosomal RNA [K14279]
- 144465942: U5 spliceosomal RNA [K14279]
- 144465943: U5 spliceosomal RNA [K14279]
- 144465944: U5 spliceosomal RNA [K14279]
- 144465945: U5 spliceosomal RNA [K14279]
- 144465946: U5 spliceosomal RNA [K14279]
- 144465948: U5 spliceosomal RNA [K14279]
- 144465949: U5 spliceosomal RNA [K14279]
- 144465950: U5 spliceosomal RNA [K14279]
- 144465951: U5 spliceosomal RNA [K14279]
- 144465952: U5 spliceosomal RNA [K14279]
- 144465953: U5 spliceosomal RNA [K14279]
- 144465954: U5 spliceosomal RNA [K14279]
- 144465955: U5 spliceosomal RNA [K14279]
- 144465956: U5 spliceosomal RNA [K14279]
- 144465957: U5 spliceosomal RNA [K14279]
- 144465959: U5 spliceosomal RNA [K14279]
- 144465960: U5 spliceosomal RNA [K14279]
- 144465961: U5 spliceosomal RNA [K14279]
- 144465962: U5 spliceosomal RNA [K14279]
- 144465963: U5 spliceosomal RNA [K14279]
- 144465964: U5 spliceosomal RNA [K14279]
- 144465965: U5 spliceosomal RNA [K14279]
- 144465966: U5 spliceosomal RNA [K14279]
- 144465967: U5 spliceosomal RNA [K14279]
- 144465993: U5 spliceosomal RNA [K14279]
- 144465995: U5 spliceosomal RNA [K14279]
- 144465996: U5 spliceosomal RNA [K14279]
- 144465997: U5 spliceosomal RNA [K14279]
- 144465998: U5 spliceosomal RNA [K14279]
- 144465999: U5 spliceosomal RNA [K14279]
- 144466000: U5 spliceosomal RNA [K14279]
- 144466001: U5 spliceosomal RNA [K14279]
- 144466002: U5 spliceosomal RNA [K14279]
- 144466004: U5 spliceosomal RNA [K14279]
- 144466005: U5 spliceosomal RNA [K14279]
- 144466006: U5 spliceosomal RNA [K14279]
- 144466007: U5 spliceosomal RNA [K14279]
- 144466008: U5 spliceosomal RNA [K14279]
- 144466009: U5 spliceosomal RNA [K14279]
- 144466010: U5 spliceosomal RNA [K14279]
- 144466011: U5 spliceosomal RNA [K14279]
- 144466012: U5 spliceosomal RNA [K14279]
- 144466013: U5 spliceosomal RNA [K14279]
- 144466015: U5 spliceosomal RNA [K14279]
- 144466016: U5 spliceosomal RNA [K14279]
- 144466017: U5 spliceosomal RNA [K14279]
- 144466018: U5 spliceosomal RNA [K14279]
- 144466019: U5 spliceosomal RNA [K14279]
- 144466020: U5 spliceosomal RNA [K14279]
- 144466021: U5 spliceosomal RNA [K14279]
- 144466026: U5 spliceosomal RNA [K14279]
- 144466028: U5 spliceosomal RNA [K14279]
- 144466029: U5 spliceosomal RNA [K14279]
- 144466030: U5 spliceosomal RNA [K14279]
- 144466031: U5 spliceosomal RNA [K14279]
- 144466032: U5 spliceosomal RNA [K14279]
- 144466039: U5 spliceosomal RNA [K14279]
- 144466040: U5 spliceosomal RNA [K14279]
- 144466041: U5 spliceosomal RNA [K14279]
- 144466042: U5 spliceosomal RNA [K14279]
- 144466045: U5 spliceosomal RNA [K14279]
- 144466046: U5 spliceosomal RNA [K14279]
- 117260380: U6 spliceosomal RNA [K14280]
- casc3 (117268401): protein CASC3 [K14323]
- cwc25 (117254912): pre-mRNA-splicing factor CWC25 [K28450]
- yju2 (117267266): splicing factor YJU2 [K28527]
